Folate biosynthesis in Mycetohabitans rhizoxinica HKI 454

Genome GCF_000198775.1 (Betaproteobacteria); 7 of 9 orthologous groups present.

- FolE2, GTP cyclohydrolase II (COG1469; EC 3.5.4.16): RBRH_RS04165 (WP_041753243.1, 269 aa)
  GTP + H2O = 7,8-dihydroneopterin 3'-triphosphate + formate + H(+)
- NIF3, GTP cyclohydrolase II (COG0327; EC 3.5.4.16): RBRH_RS04825 (WP_013434874.1, 248 aa)
  GTP + H2O = 7,8-dihydroneopterin 3'-triphosphate + formate + H(+)
- FolB, Dihydroneopterin aldolase (COG1539; EC 4.1.2.25): RBRH_RS00985 (WP_041752966.1, 131 aa)
  7,8-dihydroneopterin = 6-hydroxymethyl-7,8-dihydropterin + glycolaldehyde
- FolK, 7,8-dihydro-6-hydroxymethylpterin-pyrophosphokinase (COG0801; EC 2.7.6.3): RBRH_RS01905 (WP_041754030.1, 180 aa)
  6-hydroxymethyl-7,8-dihydropterin + ATP = (7,8-dihydropterin-6-yl)methyl diphosphate + AMP + H(+)
- FolP, Dihydropteroate synthase (COG0294; EC 2.5.1.15): RBRH_RS03620 (WP_041753192.1, 298 aa)
  (7,8-dihydropterin-6-yl)methyl diphosphate + 4-aminobenzoate = 7,8-dihydropteroate + diphosphate
- FolC, Folylpolyglutamate synthase/Dihydrofolate synthase (COG0285; EC 6.3.2.12;EC 6.3.2.17): RBRH_RS08750 (WP_041753706.1, 441 aa)
  7,8-dihydropteroate + L-glutamate + ATP = 7,8-dihydrofolate + ADP + phosphate + H(+); (6S)-5,6,7,8-tetrahydrofolyl-(gamma-L-Glu)(n) + L-glutamate + ATP = (6S)-5,6,7,8-tetrahydrofolyl-(gamma-L-Glu)(n+1) + ADP + phosphate + H(+)
- FolA, Dihydrofolate reductase (COG0262; EC 1.5.1.3): RBRH_RS03140 (WP_041753151.1, 165 aa)
  (6S)-5,6,7,8-tetrahydrofolate + NADP(+) = 7,8-dihydrofolate + NADPH + H(+)
Not found in this genome: FolE (COG0302), PhoA (COG1785)
